Taurine and hypotaurine metabolism - Mycolicibacillus parakoreensis
KEGG pathway mpak00430
Organism: Mycolicibacillus parakoreensis (Prokaryotes > Bacteria > Actinomycetota > Mycolicibacillus)
Derived from the reference map by orthology, which does not show that the pathway is active here.
Only part of this genome's gene assignments is listed here.
Class: Metabolism > Metabolism of other amino acids

## Phosphate acetyltransferase-acetate kinase pathway, acetyl-CoA => acetate (module M00579, complete in this genome)
1. Acetyl-CoA <=> Acetyl phosphate. Acetyl-CoA + Orthophosphate <=> CoA + Acetyl phosphate (R00230, EC 2.3.1.8). Catalysed by phosphate acetyltransferase: pta (MIU77_16790).
2. Acetyl phosphate <=> Acetate. ATP + Acetate <=> ADP + Acetyl phosphate (R00315, EC 2.7.2.1). Catalysed by acetate kinase: MIU77_16785.

## Further reactions
L-Cysteate => Taurine. L-Cysteate <=> Taurine + CO2 (R01682, EC 4.1.1.15). Catalysed by glutamate decarboxylase: MIU77_14675.
L-Glutamate => 2-Oxoglutarate. L-Glutamate + NAD+ + H2O <=> 2-Oxoglutarate + Ammonia + NADH + H+ (R00243, EC 1.4.1.2). Catalysed by glutamate dehydrogenase: MIU77_05745.
Taurine => 5-L-Glutamyl-taurine. (5-L-Glutamyl)-peptide + Taurine <=> Peptide + 5-L-Glutamyl-taurine (R01687, EC 2.3.2.2). Catalysed by gamma-glutamyltranspeptidase / glutathione hydrolase: MIU77_02680.
3-Sulfino-L-alanine => Hypotaurine. 3-Sulfino-L-alanine <=> Hypotaurine + CO2 (R02466, EC 4.1.1.15). Catalysed by glutamate decarboxylase: MIU77_14675.

## Modules complete in this genome
Phosphate acetyltransferase-acetate kinase pathway, acetyl-CoA => acetate (M00579)
